MapMan bin: Cellular respiration > oxidative phosphorylation > NADH dehydrogenase complex > module Q (electron output) > component NQO6/PSST
Species: Digitaria exilis
Database: MapMan bin assignment (PLAZA 5.0)
Identifier: 2.4.1.2.3
Parent bin: Cellular respiration > oxidative phosphorylation > NADH dehydrogenase complex > module Q (electron output)

Genes assigned to this bin (1):
- Dexi5A01G0025420
